L-cysteine biosynthesis in Paenibacillus larvae subsp. larvae DSM 25430

Class: Amino-acid biosynthesis. Proteins placed by automatic annotation (unreviewed entries).

Sub-pathway: L-cysteine from L-serine
Step 1 of 2: serine O-acetyltransferase (EC 2.3.1.30). Genes: cysE (ERIC2_c38710, V9WEL8)
  L-serine + acetyl-CoA = O-acetyl-L-serine + CoA [RHEA:24560]
Step 2 of 2: cysteine synthase (EC 2.5.1.47). Genes: cysK2 (ERIC2_c39500, V9W9A1), cysK1 (ERIC2_c30410, V9WAT6)
  O-acetyl-L-serine + hydrogen sulfide = L-cysteine + acetate [RHEA:14829]
